A KEGG organism pathway
Organism: Natrinema longum (Prokaryotes > Archaea > Methanobacteriota > Natrinema)
Derived from the reference map by orthology, which does not show that the pathway is active here.

Reactions:
  Acetoacetyl-[acp] <=> (3R)-3-Hydroxybutanoyl-[acyl-carrier protein]. (3R)-3-Hydroxybutanoyl-[acyl-carrier protein] + NADP+ <=> Acetoacetyl-[acp] + NADPH + H+ (R04533, EC 1.1.1.100). Catalysed by 3-oxoacyl-[acyl-carrier protein] reductase: J0X27_01885, J0X27_06540, J0X27_08230, J0X27_13270, J0X27_16575, J0X27_17190.
  3-Oxohexanoyl-[acp] <=> (3R)-3-Hydroxyhexanoyl-[acyl-carrier protein]. (3R)-3-Hydroxyhexanoyl-[acyl-carrier protein] + NADP+ <=> 3-Oxohexanoyl-[acp] + NADPH + H+ (R04953, EC 1.1.1.100). Catalysed by 3-oxoacyl-[acyl-carrier protein] reductase: J0X27_01885, J0X27_06540, J0X27_08230, J0X27_13270, J0X27_16575, J0X27_17190.
  3-Oxooctanoyl-[acp] <=> (3R)-3-Hydroxyoctanoyl-[acyl-carrier protein]. (3R)-3-Hydroxyoctanoyl-[acyl-carrier protein] + NADP+ <=> 3-Oxooctanoyl-[acp] + NADPH + H+ (R04536, EC 1.1.1.100). Catalysed by 3-oxoacyl-[acyl-carrier protein] reductase: J0X27_01885, J0X27_06540, J0X27_08230, J0X27_13270, J0X27_16575, J0X27_17190.
  3-Oxodecanoyl-[acp] <=> (3R)-3-Hydroxydecanoyl-[acyl-carrier protein]. (3R)-3-Hydroxydecanoyl-[acyl-carrier protein] + NADP+ <=> 3-Oxodecanoyl-[acp] + NADPH (R04534, EC 1.1.1.100). Catalysed by 3-oxoacyl-[acyl-carrier protein] reductase: J0X27_01885, J0X27_06540, J0X27_08230, J0X27_13270, J0X27_16575, J0X27_17190.
  3-Oxododecanoyl-[acp] <=> (3R)-3-Hydroxydodecanoyl-[acyl-carrier protein]. (3R)-3-Hydroxydodecanoyl-[acyl-carrier protein] + NADP+ <=> 3-Oxododecanoyl-[acp] + NADPH + H+ (R04964, EC 1.1.1.100). Catalysed by 3-oxoacyl-[acyl-carrier protein] reductase: J0X27_01885, J0X27_06540, J0X27_08230, J0X27_13270, J0X27_16575, J0X27_17190.
  3-Oxotetradecanoyl-[acp] <=> (3R)-3-Hydroxytetradecanoyl-[acyl-carrier protein]. (3R)-3-Hydroxytetradecanoyl-[acyl-carrier protein] + NADP+ <=> 3-Oxotetradecanoyl-[acp] + NADPH + H+ (R04566, EC 1.1.1.100). Catalysed by 3-oxoacyl-[acyl-carrier protein] reductase: J0X27_01885, J0X27_06540, J0X27_08230, J0X27_13270, J0X27_16575, J0X27_17190.
  3-Oxohexadecanoyl-[acp] <=> (3R)-3-Hydroxypalmitoyl-[acyl-carrier protein]. (3R)-3-Hydroxypalmitoyl-[acyl-carrier protein] + NADP+ <=> 3-Oxohexadecanoyl-[acp] + NADPH + H+ (R04543, EC 1.1.1.100). Catalysed by 3-oxoacyl-[acyl-carrier protein] reductase: J0X27_01885, J0X27_06540, J0X27_08230, J0X27_13270, J0X27_16575, J0X27_17190.
  Acetyl-CoA <=> Malonyl-CoA. ATP + Acetyl-CoA + HCO3- <=> ADP + Orthophosphate + Malonyl-CoA (R00742, EC 6.4.1.2). Catalysed by acetyl-CoA/propionyl-CoA/long-chain acyl-CoA carboxylase, biotin carboxylase, biotin carboxyl carrier protein: J0X27_02840.
  Hexadecanoic acid => Palmitoyl-CoA. ATP + Hexadecanoic acid + CoA <=> AMP + Palmitoyl-CoA + Diphosphate (R01280, EC 6.2.1.3). Catalysed by long-chain-fatty-acid---CoA ligase: J0X27_00780, J0X27_02205, J0X27_08055, J0X27_08225, J0X27_08250, J0X27_08420, J0X27_15400, J0X27_17090.
  3-Oxoacyl-[acyl-carrier protein] <=> (3R)-3-Hydroxyacyl-[acyl-carrier protein]. (3R)-3-Hydroxyacyl-[acyl-carrier protein] + NADP+ <=> 3-Oxoacyl-[acyl-carrier protein] + NADPH + H+ (R02767, EC 1.1.1.100). Catalysed by 3-oxoacyl-[acyl-carrier protein] reductase: J0X27_01885, J0X27_06540, J0X27_08230, J0X27_13270, J0X27_16575, J0X27_17190.
  3-Oxostearoyl-[acp] <=> (3R)-3-Hydroxyoctadecanoyl-[acyl-carrier protein]. 3-Oxostearoyl-[acp] + NADPH + H+ <=> (3R)-3-Hydroxyoctadecanoyl-[acyl-carrier protein] + NADP+ (R07763, EC 1.1.1.100). Catalysed by 3-oxoacyl-[acyl-carrier protein] reductase: J0X27_01885, J0X27_06540, J0X27_08230, J0X27_13270, J0X27_16575, J0X27_17190.
  Long-chain fatty acid => Long-chain acyl-CoA. ATP + Long-chain fatty acid + CoA <=> AMP + Diphosphate + Long-chain acyl-CoA (R00390, EC 6.2.1.3). Catalysed by long-chain-fatty-acid---CoA ligase: J0X27_00780, J0X27_02205, J0X27_08055, J0X27_08225, J0X27_08250, J0X27_08420, J0X27_15400, J0X27_17090.

The pathway described above: Fatty acid biosynthesis - Natrinema longum
KEGG pathway hlo00061
Class: Metabolism > Lipid metabolism

Modules complete in this genome:
  beta-Oxidation, acyl-CoA synthesis (M00086)
